Glycerol degradation via glycerol kinase pathway in Auraticoccus cholistanensis

Class: Polyol metabolism. Proteins placed by automatic annotation (unreviewed entries).

Sub-pathway: sn-glycerol 3-phosphate from glycerol
Step 1 of 1: glycerol kinase (EC 2.7.1.30). Genes: glpK (GC722_07190, A0A6A9USA6)
  glycerol + ATP = sn-glycerol 3-phosphate + ADP + H(+) [RHEA:21644]
